Clusters of the STRING functional association network
Organism: Nematostella vectensis

Protein import into peroxisome matrix, and Dormancy process: v1g179130, v1g239820, v1g234615, v1g105072, v1g229451, v1g207642, v1g209831, v1g112780, v1g173950, v1g130528, v1g194333, v1g69882
Protein import into peroxisome matrix, docking, and Dormancy process: v1g179130, v1g207642, v1g112780, v1g173950, v1g194333
Class I peroxisomal membrane protein import: v1g240392, v1g98684, v1g205803, v1g243581, v1g113531, v1g188278, v1g246933, v1g193546, v1g231006, v1g6561
Protein import into peroxisome membrane, and NAD transport: v1g98684, v1g243581, v1g113531, v1g246933, v1g231006
Wax and plasmalogen biosynthesis, and phytanoyl-CoA dioxygenase activity: v1g238707, v1g240794, v1g236889, v1g232979, v1g174806, v1g1628
Organellar small ribosomal subunit: v1g198846, v1g200499, v1g202534, v1g241128, v1g100982, v1g206833, v1g244146, v1g245470, v1g215740, v1g218110
Mixed, incl. Acyltransferase ChoActase/COT/CPT, and Lactate transport: v1g198706, v1g160432, v1g202449, v1g95766, v1g203043, v1g95805, v1g163430, v1g203504, v1g203646, v1g242628, v1g210708, v1g142311, v1g222067, v1g416, v1g151042, v1g151278, v1g156874
Acyltransferase ChoActase/COT/CPT, and Carnitine transport: v1g198706, v1g202449, v1g95766, v1g203043, v1g95805, v1g163430, v1g203504, v1g242628, v1g210708, v1g142311, v1g416, v1g151278
Acyltransferase ChoActase/COT/CPT: v1g203043, v1g95805, v1g163430, v1g242628, v1g142311, v1g416, v1g151278
Mixed, incl. Ribosomal protein S16, and Ribosomal_S15: v1g200499, v1g202534, v1g100982, v1g244146, v1g218110
Lactate transport, and Malate synthase: v1g160432, v1g203646, v1g222067, v1g151042, v1g156874
Mediator complex, and Phosphatidate phosphatase activity: v1g238896, MED11, MED19, v1g86339, v1g226328, MED10, v1g236493, MED6, v1g180632, v1g200470, v1g89564, v1g240043, MED4, MED20, v1g201841, v1g240536, v1g93314, v1g241152, v1g204982, v1g27934, MED15, v1g102653, MED18, v1g56935, v1g207264, v1g243247, v1g109957, v1g243730, v1g208835, v1g114506, v1g118146, v1g213489, v1g122064, v1g246137, v1g123814, v1g14389, MED8, v1g129215, v1g247073, v1g216857, v1g193420, v1g133667, MED17, v1g247736, v1g194945, v1g141408, MED8-2, v1g142057, v1g142051, MED10-2, v1g221753, v1g222761, v1g222841, v1g223651, v1g224074, v1g224233, v1g152583, v1g65411, v1g225667
Mediator complex, and Phosphatidate phosphatase activity: v1g238896, MED11, MED19, v1g86339, MED10, v1g236493, MED6, v1g180632, v1g200470, v1g89564, v1g240043, MED4, MED20, v1g201841, v1g240536, v1g93314, v1g241152, v1g204982, v1g27934, MED15, v1g102653, MED18, v1g56935, v1g207264, v1g243247, v1g109957, v1g243730, v1g208835, v1g114506, v1g118146, v1g213489, v1g122064, v1g246137, v1g123814, v1g14389, MED8, v1g129215, v1g247073, v1g216857, v1g193420, v1g133667, MED17, v1g247736, v1g194945, MED8-2, v1g142057, v1g142051, MED10-2, v1g221753, v1g222841, v1g223651, v1g224074, v1g65411, v1g225667
Mediator complex: v1g238896, MED11, MED19, v1g86339, MED10, v1g236493, MED6, v1g180632, v1g200470, v1g240043, MED4, MED20, v1g201841, v1g240536, v1g93314, v1g241152, v1g204982, v1g27934, MED15, v1g102653, MED18, v1g56935, v1g243247, v1g109957, v1g243730, v1g208835, v1g114506, v1g118146, v1g213489, v1g246137, v1g123814, v1g14389, MED8, v1g129215, v1g247073, v1g216857, v1g193420, v1g133667, MED17, v1g247736, v1g194945, MED8-2, MED10-2, v1g221753, v1g222841, v1g223651, v1g224074, v1g65411, v1g225667
Mediator complex: v1g238896, MED11, MED19, v1g86339, MED10, v1g236493, MED6, v1g180632, v1g200470, MED4, MED20, v1g201841, v1g240536, v1g241152, v1g204982, MED15, v1g102653, MED18, v1g56935, v1g243247, v1g109957, v1g243730, v1g208835, v1g114506, v1g118146, v1g213489, v1g246137, v1g123814, MED8, v1g247073, v1g216857, v1g193420, v1g133667, MED17, v1g247736, v1g194945, MED8-2, MED10-2, v1g221753, v1g222841, v1g223651, v1g224074, v1g65411, v1g225667
Mediator complex: v1g238896, MED11, MED19, v1g86339, MED10, v1g236493, MED6, v1g200470, MED4, MED20, v1g201841, v1g240536, v1g241152, MED15, v1g102653, MED18, v1g56935, v1g243247, v1g109957, v1g243730, v1g208835, v1g118146, v1g213489, v1g246137, v1g123814, MED8, v1g216857, v1g193420, v1g133667, MED17, v1g247736, MED8-2, MED10-2, v1g221753, v1g222841, v1g223651, v1g224074, v1g65411, v1g225667
Mediator complex: v1g238896, MED11, MED19, v1g86339, MED10, v1g236493, MED6, v1g200470, MED4, MED20, v1g201841, v1g240536, MED15, v1g102653, MED18, v1g243247, v1g109957, v1g243730, v1g208835, v1g118146, v1g213489, v1g246137, v1g123814, MED8, v1g193420, v1g133667, MED17, v1g247736, MED8-2, MED10-2, v1g221753, v1g222841, v1g223651, v1g225667
Mediator complex: MED11, MED19, v1g86339, MED10, v1g236493, MED6, v1g200470, MED4, MED20, MED15, MED18, v1g243247, v1g109957, v1g243730, v1g118146, v1g213489, v1g246137, v1g123814, MED8, v1g193420, v1g133667, MED17, v1g247736, MED8-2, MED10-2, v1g221753, v1g222841
Activator, and Cyclin, C-terminal domain 2: MED11, MED19, v1g86339, MED10, v1g236493, MED6, v1g200470, MED4, MED20, MED15, MED18, v1g243247, v1g109957, v1g243730, v1g118146, v1g213489, v1g246137, MED8, v1g193420, MED17, v1g247736, MED10-2
Activator: MED11, MED19, v1g86339, MED10, v1g236493, MED6, v1g200470, MED4, MED15, MED18, v1g243247, v1g243730, v1g118146, v1g246137, MED17, v1g247736
Core mediator complex, and Mediator complex, subunit Med7/Med21-like: v1g86339, v1g236493, MED6, v1g200470, MED4, MED18, v1g243247, v1g243730, v1g118146, v1g246137, MED17
Core mediator complex: MED6, v1g243730, v1g118146, v1g246137, MED17
Cytochrome P450: v1g197176, v1g82634, v1g83609, v1g234104, v1g86714, v1g87502, v1g180149, v1g33342, v1g200272, v1g161477, v1g162389, v1g94651, v1g202906, v1g203054, v1g182833, v1g60849, v1g97227, v1g164344, v1g53549, v1g100737, v1g102678, v1g185054, v1g234969, v1g107622, v1g13146, v1g208281, v1g209361, v1g113799, v1g114170, v1g116955, v1g120985, v1g122140, v1g122119, v1g122810, v1g124567, v1g227345, v1g217587, v1g217770, v1g194035, v1g236002, v1g136066, v1g194368, v1g136068, v1g231218, v1g176042, v1g176175, v1g221914, v1g223145, v1g4465
Cytochrome P450, E-class, group I: v1g197176, v1g82634, v1g83609, v1g86714, v1g87502, v1g180149, v1g33342, v1g200272, v1g161477, v1g162389, v1g94651, v1g202906, v1g203054, v1g182833, v1g60849, v1g97227, v1g185054, v1g234969, v1g107622, v1g13146, v1g208281, v1g209361, v1g113799, v1g114170, v1g116955, v1g120985, v1g122140, v1g122119, v1g122810, v1g124567, v1g227345, v1g217770, v1g194035, v1g236002, v1g136066, v1g194368, v1g136068, v1g231218, v1g176042, v1g176175, v1g221914, v1g223145, v1g4465
Cytochrome P450: v1g197176, v1g82634, v1g83609, v1g86714, v1g87502, v1g180149, v1g200272, v1g161477, v1g162389, v1g94651, v1g202906, v1g182833, v1g60849, v1g97227, v1g185054, v1g234969, v1g107622, v1g13146, v1g208281, v1g113799, v1g114170, v1g116955, v1g120985, v1g122140, v1g122119, v1g122810, v1g124567, v1g227345, v1g194035, v1g236002, v1g136066, v1g194368, v1g136068, v1g231218, v1g176175, v1g221914, v1g223145, v1g4465
Cytochrome P450: v1g197176, v1g82634, v1g86714, v1g87502, v1g180149, v1g200272, v1g161477, v1g162389, v1g94651, v1g202906, v1g182833, v1g60849, v1g97227, v1g185054, v1g107622, v1g13146, v1g208281, v1g113799, v1g114170, v1g116955, v1g120985, v1g122140, v1g122810, v1g227345, v1g194035, v1g236002, v1g194368, v1g136068, v1g176175, v1g221914, v1g223145, v1g4465
Cytochrome P450: v1g197176, v1g82634, v1g86714, v1g87502, v1g200272, v1g162389, v1g94651, v1g202906, v1g182833, v1g60849, v1g97227, v1g107622, v1g208281, v1g114170, v1g116955, v1g120985, v1g122140, v1g122810, v1g194035, v1g236002, v1g136068, v1g221914, v1g223145, v1g4465
Steroid hydroxylase activity, and Cytochrome P450, E-class, group IV: v1g197176, v1g82634, v1g86714, v1g87502, v1g94651, v1g182833, v1g107622, v1g208281, v1g114170, v1g116955, v1g120985, v1g194035, v1g236002, v1g136068, v1g223145
Mixed, incl. Intein N-terminal splicing region, and Cytochrome P450, E-class, group IV: v1g197176, v1g86714, v1g87502, v1g107622, v1g208281, v1g120985, v1g223145
Sterol catabolic process, and Cytochrome P450, E-class, group I: v1g94651, v1g114170, v1g116955, v1g194035, v1g236002, v1g136068
Cytochrome P450, E-class, group IV, and Cytochrome P450, E-class, group I: v1g60849, v1g97227, v1g122140, v1g122810, v1g4465
Sterol catabolic process, and Cytochrome P450, E-class, group I: v1g180149, v1g161477, v1g13146, v1g194368, v1g176175
Cytochrome P450, conserved site: v1g83609, v1g234969, v1g122119, v1g124567, v1g136066, v1g231218
Mixed, incl. Cytochrome P450, E-class, group I, CYP1, and Cytochrome P450, E-class, group IV: v1g234104, v1g164344, v1g53549, v1g100737, v1g102678, v1g217587
Mixed, incl. Endogenous sterols, and Rieske [2Fe-2S] domain: v1g237917, v1g81839, v1g86396, v1g87569, v1g87891, v1g96606, v1g183599, v1g164994, v1g101023, v1g101105, v1g102219, v1g187451, v1g187531, v1g172704, v1g233531, v1g225432
Mixed, incl. Adrenodoxin, and Rieske [2Fe-2S] domain: v1g237917, v1g81839, v1g86396, v1g87569, v1g96606, v1g183599, v1g164994, v1g102219, v1g172704, v1g225432
Rieske [2Fe-2S] domain, and Adrenodoxin: v1g237917, v1g86396, v1g96606, v1g183599, v1g164994
Sterol catabolic process, and NADPH-hemoprotein reductase activity: v1g87891, v1g101023, v1g101105, v1g187451, v1g233531
Porphyrin and chlorophyll metabolism, and Linoleic acid metabolism: v1g80762, v1g181495, v1g240864, v1g97802, v1g111143, v1g116699, v1g213637, v1g122091, v1g122110, v1g217783, v1g175140, v1g220734, v1g176140, v1g220823
Porphyrin and chlorophyll metabolism: v1g240864, v1g97802, v1g116699, v1g217783, v1g220734
